Gut microbiome atlas model msp_0966: Exchange and demand reactions
Organism: unclassified Clostridiales 4 (metagenomic species pangenome msp_0966)
133 reactions.

Boundary reactions, boundary, both ways: Cl-; Cu2+; Mg; Ca2+; H2O; H2; Fe2+; fe3; L-Alanine; L-Arginine; L-Asparagine; L-Aspartate; L-Cysteine; L-Glutamate; L-Glutamine; L-Histidine; L-Isoleucine; L-Leucine; L-Lysine; L-Methionine; L-Phenylalanine; L-Threonine; L-Tryptophan; L-Tyrosine; L-Valine; Glycine; L-Proline; Mn2+; Co2+; Folate; H+; Zn2+; L-Serine.

Boundary reactions, boundary, closed by default: Sulfate; NH3; Nitrite; O2; H2S; Amylotriose; BIOT; Cytidine; Cytosine; D-Alanine; Deoxyguanosine; Deoxyinosine; Deoxyuridine; D-Serine; Glycerol; GSH; Guanine; Homocysteine; L-Inositol; Ornithine; PPi; XAN; (R)-3-Hydroxybutanoate; 5'-Deoxyadenosine; Citrate; Cys-Gly; Glycolaldehyde; Maltohexaose; Methanol; N-Acetyl-D-glucosamine; PM; Putrescine; Sorbitol; Spermidine; Taurine; Thiamin; Oxidized glutathione; Adenine; Nicotinamide; 4-Hydroxybenzoate; D-Glutamate; N-Acetyl-D-mannosamine; Siroheme; Menaquinone 7; 2-Demethylmenaquinone 8; Menaquinone 8; Ubiquinone-8; Neu5Ac; Nicotinamide ribonucleotide; 1,2-Diacyl-sn-glycerol dioctadecanoyl; L-Fucose; Amylose; Melitose; H2O2; NO; Sulfite.

Boundary reactions, boundary, leaves the system: Biomass; D-Lactate; Ethanol; Formate; L-Lactate; Propionate; CO2; Acetate; Succinate; (S,S)-2,3-Butanediol; Acetaldehyde; Choline; Acetoacetate; Formaldehyde; Fumarate; indol; Isovaleric acid.

Boundary reactions, boundary, enters the system: Phosphate; D-Glucose; Adenosine; AMP; Deoxyadenosine; Deoxycytidine; D-Ribose; Heme; HYXN; Inosine; LACT; Maltose; Niacin; Pyridoxal; Riboflavin; Sucrose; Thymidine; Thyminose; Uracil; Uridine; PAN; D-Fructose; D-Mannose; L-Rhamnose; beta D-Galactose; Starch; Melibiose.